Organism: Rubellimicrobium mesophilum DSM 19309. Proteins placed by automatic annotation (unreviewed entries).

Member: glycerol-3-phosphate dehydrogenase [NAD(P)(+)] (EC 1.1.1.94); glycerol-3-phosphate dehydrogenase (NAD(+)) (EC 1.1.1.8). Genes: gpsA (Rumeso_04242, A0A017HIN3)
  sn-glycerol 3-phosphate + NAD(+) = dihydroxyacetone phosphate + NADH + H(+) [RHEA:11092]
  sn-glycerol 3-phosphate + NADP(+) = dihydroxyacetone phosphate + NADPH + H(+) [RHEA:11096]

Pathway: glycerophospholipid metabolism (membrane lipid metabolism) in Rubellimicrobium mesophilum DSM 19309.
